TCA cycle, glyoxylate bypass in Gemmatirosa kalamazoonensis KBS708

Genome GCF_000522985.1 (Other_Bacteria); 2 of 2 orthologous groups present.

- AceA, Isocitrate lyase (COG2224; EC 4.1.3.1): J421_RS15230 (WP_025412041.1, 886 aa)
  D-threo-isocitrate = glyoxylate + succinate
- AceB, Malate synthase (COG2225; EC 2.3.3.9): J421_RS15230 (WP_025412041.1, 886 aa)
  glyoxylate + acetyl-CoA + H2O = (S)-malate + CoA + H(+)
